Sphingolipid metabolism - Kolteria novifilia
KEGG pathway knv00600
Organism: Kolteria novifilia (Prokaryotes > Bacteria > Planctomycetota > Kolteria)
Genes are placed on KEGG's reference pathway by orthology. The organism may not use every step.
Only part of this genome's gene assignments is listed here.
Class: Metabolism > Lipid metabolism

Reactions
  GM4 => Galactosylceramide. Galactosylceramide + N-Acetylneuraminate <=> GM4 + H2O (R04018, EC 3.2.1.18). Catalysed by sialidase-1: nedA_2 (Pan216_12440).
  GM3 => Lactosylceramide. Lactosylceramide + N-Acetylneuraminate <=> GM3 + H2O (R03491, EC 3.2.1.18). Catalysed by sialidase-1: nedA_2.
